congenital disorder of glycosylation type IIl
Mus musculus, Rat Genome Database disease ontology annotations

A congenital disorder of glycosylation type II that has material basis in an autosomal recessive mutation of the COG6 gene on chromosome 13q14.11.

Identifier: DOID:0070264
Synonyms: CDG2L; CDG IIl; CDGIIl; CDG syndrome type IIL; COG6-CGD; COG6-CONGENITAL DISORDER OF GLYCOSYLATION
Parent terms: is a congenital disorder of glycosylation type II; is a autosomal recessive disease
Evidence codes: ISO sequence orthology

Genes annotated directly (1):
- Cog6 (component of oligomeric golgi complex 6): ISO from OMIM; ISO from ClinVar PMID:24033266
